L-arginine biosynthesis in Ostreococcus tauri

Class: Amino-acid biosynthesis. Proteins placed by automatic annotation (unreviewed entries).

Sub-pathway: N(2)-acetyl-L-ornithine from L-glutamate
Step 1 of 4: amino-acid N-acetyltransferase (EC 2.3.1.1). Genes: OT_ostta08g03040 (Q012Z5)
  L-glutamate + acetyl-CoA = N-acetyl-L-glutamate + CoA + H(+) [RHEA:24292]
Step 1 of 4: amino-acid N-acetyltransferase (EC 2.3.1.1); glutamate N-acetyltransferase (EC 2.3.1.35). Genes: OT_ostta08g02690 (A0A090MEV3)
  L-glutamate + acetyl-CoA = N-acetyl-L-glutamate + CoA + H(+) [RHEA:24292]
  N(2)-acetyl-L-ornithine + L-glutamate = N-acetyl-L-glutamate + L-ornithine [RHEA:15349]

Not placed at a step:
Other members. Genes: OT_ostta16g02560 (A0A096P8Y7), OT_ostta14g03050 (A0A096PC22)
